MapMan bin: Coenzyme metabolism > coenzyme A biosynthesis > pantothenate biosynthesis
Species: Capsicum annuum
Database: MapMan bin assignment (PLAZA 5.0)
Identifier: 7.4.1
Parent bin: Coenzyme metabolism > coenzyme A biosynthesis
Child terms with annotated genes: Coenzyme metabolism > coenzyme A biosynthesis > pantothenate biosynthesis > ketopantoate hydroxymethyltransferase (2); Coenzyme metabolism > coenzyme A biosynthesis > pantothenate biosynthesis > pantoate:beta-alanine ligase (1)

Coenzyme metabolism > coenzyme A biosynthesis > pantothenate biosynthesis > ketopantoate hydroxymethyltransferase (2):
- CAN.G439.29
- CAN.G439.28

Coenzyme metabolism > coenzyme A biosynthesis > pantothenate biosynthesis > pantoate:beta-alanine ligase (1):
CAN.G1273.33
